D-sorbitol degradation I

Organism: Zea mays Il14H
Source: MaizeGDB_E2P2_Il14H E2P2 pathway table (computationally predicted pathway/genome database)

Reactions in order:
1. D-sorbitol + NAD+ => keto-D-fructose + NADH + H+ (EC 1.1.1.14; RXN-7644)
   enzyme: L-iditol 2-dehydrogenase, encoded by Zm00028ab038060
2. keto-D-fructose => β-D-fructofuranose (RXN-14515; spontaneous)
3. β-D-fructofuranose + ATP => H+ + β-D-fructofuranose 6-phosphate + ADP (EC 2.7.1.4; FRUCTOKINASE-RXN)
   enzyme: fructokinase, encoded by Zm00028ab028910, Zm00028ab050810, Zm00028ab084860, Zm00028ab148280, Zm00028ab151030, Zm00028ab239440, Zm00028ab268230, Zm00028ab375540, Zm00028ab382170

Genes (10): Zm00028ab038060, Zm00028ab028910, Zm00028ab050810, Zm00028ab084860, Zm00028ab148280, Zm00028ab151030, Zm00028ab239440, Zm00028ab268230, Zm00028ab375540, Zm00028ab382170

Identifier: PWY-4101
Synonyms: sorbitol utilization
Pathway class: Alditol Degradation
Evidence in the reference record: computational

Summary (from the reference record of this pathway):
General information: Sorbitol is a hexitol, one of several acyclic polyols or sugar alcohols found in higher plants. In Rosaceae plants, sorbitol is the main photoassimilate produced in the leaves from which it is translocated to sink tissues. Sorbitol synthesis shares a common hexose phosphate pool with sucrose synthesis, and it was recently shown in apple that synthesis pathways are not independent from one another as sucrose-phosphate synthase was shown to be inhibited by D-sorbitol 6-phosphate, an intermediate in sorbitol biosynthesis. The translocated sorbitol is 'unloaded' in fruit tissues and eventually converted to fructose via a NAD+-dependent sorbitol dehydrogenase which is a key enzyme for the metabolic utilization of sorbitol and plays an important role in supplying carbon during fruit development of those plants which use sorbitol as the main product of photosynthesis.
